570374.3 (emmamglass/ProbioticsAndWomensHealth): Nicotinate and nicotinamide metabolism
Organism: Corynebacterium sanguinis
13 reactions and 18 genes.
The model file names no subsystems; reactions are grouped by the subsystem or pathway that their identifiers have in BiGG, VMH, KEGG or MetaCyc, so a group may be only a fragment of its pathway.
Gene identifiers with a prefix, such as csan:E3227_05265, appear to be sequence matches in KEGG and can belong to other species.

1. Quinolinate Synthase, EC 2.5.1.72
   Iminoaspartate + Glycerone-phosphate -> 2 H2O + Phosphate + H+ + Quinolinate  (cytosol)
   Genes: csan:E3227_05265

2. NAD diphosphatase, EC 3.6.1.22, 3.6.1.9
   H2O + NAD -> AMP + 2 H+ + Nicotinamide ribonucleotide  (cytosol)
   Genes: mpa:MAP_3299c

3. Nicotinamide-D-ribonucleotide amidohydrolase, EC 3.5.1.42
   Nicotinamide ribonucleotide + H2O <-> NH3 + Nicotinate ribonucleotide  (cytosol)
   Genes: csan:E3227_08335

4. Nicotinate D-ribonucleotide phosphohydrolase, EC 3.1.3.5
   H2O + Nicotinate ribonucleotide -> Nicotinate D-ribonucleoside + Phosphate  (cytosol)
   Genes: bana:BARAN1_0251 or krs:EQG70_14095 or mpal:BO218_08600 or bln:Blon_2163 or csan:E3227_10920

5. Deamino-NAD+ nucleotidohydrolase, EC 3.6.1.22, 3.6.1.9
   H2O + Deamido-NAD <-> AMP + 2 H+ + Nicotinate ribonucleotide  (cytosol)
   Genes: mpa:MAP_3299c

6. Nicotinate Phosphoribosyltransferase, EC 2.4.2.11
   PPi + Nicotinate ribonucleotide <-> PRPP + Niacin  (cytosol)
   Genes: aaxa:NCTC10138_01451 or csan:E3227_06140

7. Nicotinamidase, EC 3.5.1.19, 3.5.1.4
   H2O + Nicotinamide <-> Niacin + NH3  (cytosol)
   Genes: csan:E3227_06250

8. Atp:Nicotinamide-Nucleotide Adenylyltransferase, Nucleus, EC 2.7.7.1, 2.7.7.18
   ATP + Nicotinate ribonucleotide -> PPi + Deamido-NAD  (cytosol)
   Genes: mul:MUL_3692 or csan:E3227_06620

9. Nad(+) Synthetase, EC 6.3.1.5, 6.3.5.1
   Deamido-NAD + ATP + NH3 -> NAD + PPi + AMP + 2 H+  (cytosol)
   Genes: csan:E3227_06090

10. Nicotinamide ribonucleotide phosphohydrolase, EC 3.1.3.5
   H2O + Nicotinamide ribonucleotide <-> Phosphate + N-Ribosylnicotinamide  (cytosol)
   Genes: bana:BARAN1_0251 or krs:EQG70_14095 or mpal:BO218_08600 or bln:Blon_2163 or csan:E3227_10920

11. N-ribosylnicotinamide ribohydrolase, EC 3.2.2.-, 3.2.2.1
   N-Ribosylnicotinamide + H2O -> Nicotinamide + beta-D-Ribofuranose + H+  (cytosol)
   Genes: csan:E3227_08275 or csan:E3227_10650

12. Atp:Nicotinamide-Nucleotide Adenylyltransferase, Nucleus, EC 2.7.7.1, 2.7.7.18
   ATP + Nicotinamide ribonucleotide <-> NAD + PPi  (cytosol)
   Genes: mul:MUL_3692 or csan:E3227_06620

13. Rxnbwi-19.X, EC 2.7.1.23
   ATP + NAD <-> NADP + ADP + H+  (cytosol)
   Genes: afs:AFR_33235 or csan:E3227_09605